A KEGG organism pathway
Organism: Pseudomonas cavernae (Prokaryotes > Bacteria > other Gammaproteobacteria > Pseudomonas)
Genes are placed on KEGG's reference pathway by orthology. The organism may not use every step.
Only part of this genome's gene assignments is listed here.

## Reactions
Benzoyl phosphate => Benzoate. Benzoyl phosphate + H2O <=> Benzoate + Orthophosphate (R01421, EC 3.6.1.7). Catalysed by acylphosphatase: D3880_07140.
Vanillate => 3,4-Dihydroxybenzoate. Vanillate + Oxygen + NADH + H+ <=> 3,4-Dihydroxybenzoate + NAD+ + H2O + Formaldehyde (R05274, EC 1.14.13.82). Catalysed by vanillate monooxygenase ferredoxin subunit: D3880_08050.
Phenol => 4-Hydroxybenzoate. 4-Hydroxybenzoate <=> Phenol + CO2 (R01238, EC 4.1.1.61). Catalysed by flavin prenyltransferase: D3880_19620.
Crotonoyl-CoA => (S)-3-Hydroxybutanoyl-CoA. (S)-3-Hydroxybutanoyl-CoA <=> Crotonoyl-CoA + H2O (R03026, EC 4.2.1.17). Catalysed by enoyl-CoA hydratase: D3880_03735, D3880_17440.
Thiobenzamide => Thiobenzamide S-oxide. Thiobenzamide + Oxygen + NADPH + H+ <=> Thiobenzamide S-oxide + NADP+ + H2O (R07836, EC 1.14.13.-). Catalysed by monooxygenase: D3880_21125.
Thiobenzamide S-oxide => Thiobenzamide S,S-dioxide. Thiobenzamide S-oxide + NADPH + H+ + Oxygen <=> Thiobenzamide S,S-dioxide + NADP+ + H2O (R07837, EC 1.14.13.-). Catalysed by monooxygenase: D3880_21125.
Benzamide => Benzoate. Benzamide + H2O <=> Benzoate + Ammonia (R05590, EC 3.5.1.4). Catalysed by amidase: D3880_08225, D3880_11575.

Name of this pathway: Aminobenzoate degradation - Pseudomonas cavernae
KEGG pathway pcav00627
Class: Metabolism > Xenobiotics biodegradation and metabolism
